L-tyrosine biosynthesis in Saliterribacillus persicus

Class: Amino-acid biosynthesis. Proteins placed by automatic annotation (unreviewed entries).

Sub-pathway: (4-hydroxyphenyl)pyruvate from prephenate (NAD(+) route)
Step 1 of 1: prephenate dehydrogenase (EC 1.3.1.12). Genes: DFR57_11297 (A0A368XB27)
  prephenate + NAD(+) = 3-(4-hydroxyphenyl)pyruvate + CO2 + NADH [RHEA:13869]
